Subunit: ADK
Organism: Homo sapiens

Predicted complexes listed under this subunit:
ADK, IL27 [hu.MAP3]
ADK, ETFBKMT [hu.MAP3]